One subsystem of EMBL GEMs Shimazuella kribbensis DSM 45090, a genome-scale metabolic model of Shimazuella kribbensis DSM 45090: 12 reactions and 7 genes.
The model file names no subsystems; reactions are grouped by the subsystem or pathway that their identifiers have in BiGG, VMH, KEGG or MetaCyc, so a group may be only a fragment of its pathway.

- H2O + Two disacharide linked murein units, tetrapeptide corsslinked tetrapeptide (A2pm->D-ala) (middle of chain) → Two linked disacharide tetrapeptide murein units (uncrosslinked, middle of chain) in the periplasm. Murein D,D-endopeptidase (murein4px4p) (periplasm), no gene assigned.
- Two linked disacharide tetrapeptide murein units (uncrosslinked, middle of chain) → 2 N-Acetyl-D-glucosamine(anhydrous)N-Acetylmuramyl-tetrapeptide in the periplasm. Murein lytic transglycosylase (murein4p4p) (periplasm), encoded by WP_028776783.1 or WP_051271801.1.
- N-Acetyl-D-glucosamine(anhydrous)N-Acetylmuramyl-tetrapeptide + H2O → L-alanine-D-glutamate-meso-2,6-diaminoheptanedioate-D-alanine + N-Acetyl-D-glucosamine(anhydrous)N-Acetylmuramic acid in the periplasm. N-Acetyl-D-glucosamine(anhydrous)N-Acetylmuramyl-tetrapeptide amidase (periplasm), encoded by WP_083964104.1.
- ATP [cytosol] + H2O [cytosol] + L-alanine-D-glutamate-meso-2,6-diaminoheptanedioate-D-alanine [periplasm] → L-alanine-D-glutamate-meso-2,6-diaminoheptanedioate-D-alanine [cytosol] + ADP [cytosol] + H+ [cytosol] + Phosphate [cytosol]. Tetrapeptide (LalaDgluMdapDala) transport via ABC system (periplasm), no gene assigned.
- L-alanine-D-glutamate-meso-2,6-diaminoheptanedioate-D-alanine + H2O → L-alanine-D-glutamate-meso-2,6-diaminoheptanedioate + D-Alanine in the cytosol. Tetrapeptide L,D-carboxypeptidase, encoded by WP_083964030.1.
- L-alanine-D-glutamate-meso-2,6-diaminoheptanedioate + H2O → Meso-2,6-Diaminoheptanedioate + L-alanine-D-glutamate in the cytosol. L-alanyl-gamma-D-glutamyl-meso-diaminopimelate hydrolase, no gene assigned.
- L-alanine-D-glutamate ⇌ L-alanine-L-glutamate in the cytosol. L-alanyl-gamma-glutamate epimerase (EC 5.1.1.20), no gene assigned.
- L-alanine-L-glutamate + H2O → L-Alanine + L-Glutamate in the cytosol. L-alanyl-gamma-L-glutamate peptidase (EC 3.4.13.18), encoded by WP_028775674.1.
- N-Acetyl-D-glucosamine(anhydrous)N-Acetylmuramyl-tetrapeptide + H2O → D-Alanine + N-Acetyl-D-glucosamine(anhydrous)N-Acetylmuramyl-tripeptide in the periplasm. N-Acetyl-D-glucosamine(anhydrous)N-Acetylmuramyl-tetrapeptide L,D-carboxypeptidase (periplasmic), no gene assigned.
- N-Acetyl-D-glucosamine(anhydrous)N-Acetylmuramyl-tripeptide + H2O → L-alanine-D-glutamate-meso-2,6-diaminoheptanedioate + N-Acetyl-D-glucosamine(anhydrous)N-Acetylmuramic acid in the periplasm. N-Acetyl-D-glucosamine(anhydrous)N-Acetylmuramyl-tripeptide amidase (periplasm), encoded by WP_083964104.1.
- H2O + Two disacharide linked murein units, pentapeptide corsslinked tripeptide (A2pm->A2pm) (middle of chain) → Two linked disacharide pentapeptide and tripeptide murein units (uncrosslinked, middle of chain) in the periplasm. Murein L,D-endopeptidase (murein5px3p) (periplasm), encoded by WP_028776151.1 or WP_051271359.1.
- Two linked disacharide tetrapeptide and tripeptide murein units (uncrosslinked, middle of chain) → N-Acetyl-D-glucosamine(anhydrous)N-Acetylmuramyl-tripeptide + N-Acetyl-D-glucosamine(anhydrous)N-Acetylmuramyl-tetrapeptide in the periplasm. Murein lytic transglycosylase (murein4p3p) (periplasm), encoded by WP_028776783.1 or WP_051271801.1.

Subsystem: Murein Recycling